16bestgem Saccharina latissima FEMALE: docosahexaenoate biosynthesis I (lower eukaryotes)
Organism: Saccharina latissima
5 reactions and 20 genes.

- a [glycerolipid](7Z,10Z,13Z,16Z,19Z)-docosapentaenoate + dioxygen + 2 a ferrocytochrome b5 + 2 H+ -> 2 H2O + a [glycerolipid]-(4Z,7Z,10Z,13Z,16Z,19Z)-docosahexaenoate + 2 a ferricytochrome b5 in the cytosol. RXN-12797, encoded by (S_latissima_F_contig576_13529_1 and S_latissima_F_contig576_13528_1) or (S_latissima_F_contig401_11148_1) or (S_latissima_F_contig576_13529_1) or (S_latissima_F_contig1455_3330_1).
- (5Z,8Z,11Z,14Z,17Z)-3-oxodocosapentaenoyl-CoA + NAD(P)H + H+ -> (3R,5Z,8Z,11Z,14Z,17Z)-3-hydroxydocosapentaenoyl-CoA + NAD(P)+ in the cytosol. RXN-13443, encoded by (S_latissima_F_contig270_8432_1) or (S_latissima_F_contig578_13554_1 and S_latissima_F_contig578_13553_1).
- (3R,5Z,8Z,11Z,14Z,17Z)-3-hydroxydocosapentaenoyl-CoA -> (2E,7Z,10Z,13Z,16Z,19Z)-docosahexaenoyl-CoA + H2O in the cytosol. RXN-13444, encoded by (S_latissima_F_contig26_8123_1) or (S_latissima_F_contig941_17160_1) or (S_latissima_F_contig331_9967_1).
- (2E,7Z,10Z,13Z,16Z,19Z)-docosahexaenoyl-CoA + a reduced two electron carrier -> (7Z,10Z,13Z,16Z,19Z)-docosapentaenoyl-CoA + an oxidized electron carrier in the cytosol. RXN-13445, encoded by (S_latissima_F_contig356_10393_1) or (S_latissima_F_contig2475_7755_1).
- a [glycerolipid]-(5Z,8Z,11Z,14Z,17Z)-icosapentaenoate + coenzyme A <-> (5Z,8Z,11Z,14Z,17Z)-icosapentaenoyl-CoA + a glycerolipid in the cytosol. RXN-17688, encoded by (S_latissima_F_contig971_17476_1) or (S_latissima_F_contig165_4356_1) or (S_latissima_F_contig157_3928_1) or (S_latissima_F_contig723_15112_1) or (S_latissima_F_contig90_16837_1) or (S_latissima_F_contig90_16838_1 and S_latissima_F_contig90_16837_1) or (S_latissima_F_contig90_16838_1 and S_latissima_F_contig90_16837_1 and S_latissima_F_contig90_16839_1) or (S_latissima_F_contig184_5243_1).